Purine nucleoside salvage in Candidatus Planktophila vernalis

Class: Purine metabolism. Proteins placed by automatic annotation (unreviewed entries).

Member: purine-nucleoside phosphorylase (EC 2.4.2.1). Genes: A7sIIA15_05725 (A0A249KUF9)
  a purine 2'-deoxy-D-ribonucleoside + phosphate = a purine nucleobase + 2-deoxy-alpha-D-ribose 1-phosphate [RHEA:36431]
